Organism: Enterococcus ureasiticus. Proteins placed by automatic annotation (unreviewed entries).

Sub-pathway: dimethylallyl diphosphate from (2E)-4-hydroxy-3-methylbutenyl diphosphate
Step 1 of 1: 4-hydroxy-3-methylbut-2-enyl diphosphate reductase (EC 1.17.7.4). Genes: ispH (BCR21_01215, A0A1E5GLR0)
  isopentenyl diphosphate + 2 oxidized [2Fe-2S]-[ferredoxin] + H2O = (2E)-4-hydroxy-3-methylbut-2-enyl diphosphate + 2 reduced [2Fe-2S]-[ferredoxin] + 2 H(+) [RHEA:24488]
  dimethylallyl diphosphate + 2 oxidized [2Fe-2S]-[ferredoxin] + H2O = (2E)-4-hydroxy-3-methylbut-2-enyl diphosphate + 2 reduced [2Fe-2S]-[ferredoxin] + 2 H(+) [RHEA:24825]

Pathway: dimethylallyl diphosphate biosynthesis (isoprenoid biosynthesis) in Enterococcus ureasiticus.
